Ribosome 50S subunit in Acidocella MX-AZ03

Genome GCF_027626035.1 (Alphaproteobacteria); 28 of 33 orthologous groups present.

- RplA, Ribosomal protein L1 (COG0081): GT370_RS11290 (WP_008494532.1, 229 aa)
- RplB, Ribosomal protein L2 (COG0090): GT370_RS11230 (WP_008494545.1, 277 aa)
- RplC, Ribosomal protein L3 (COG0087): GT370_RS11245 (WP_008494542.1, 224 aa)
- RplD, Ribosomal protein L4 (COG0088): GT370_RS11240 (WP_008494543.1, 204 aa)
- RplE, Ribosomal protein L5 (COG0094): GT370_RS11185 (WP_008494554.1, 186 aa)
- RplI, Ribosomal protein L9 (COG0359): GT370_RS11465 (WP_008494492.1, 186 aa)
- RplJ, Ribosomal protein L10 (COG0244): GT370_RS11285 (WP_268843649.1, 178 aa)
- RplM, Ribosomal protein L13 (COG0102): GT370_RS01380 (WP_008493613.1, 154 aa)
- RplN, Ribosomal protein L14 (COG0093): GT370_RS11195 (WP_008494552.1, 122 aa)
- RplO, Ribosomal protein L15 (COG0200): GT370_RS11150 (WP_008494561.1, 161 aa)
- RplP, Ribosomal protein L16/L10AE (COG0197): GT370_RS11210 (WP_008494549.1, 138 aa)
- RplQ, Ribosomal protein L17 (COG0203): GT370_RS11120 (WP_008494568.1, 141 aa)
- RplR, Ribosomal protein L18 (COG0256): GT370_RS11165 (WP_008494558.1, 120 aa)
- RplS, Ribosomal protein L19 (COG0335): GT370_RS12255 (WP_008494344.1, 128 aa)
- RplT, Ribosomal protein L20 (COG0292): GT370_RS15255 (WP_008494706.1, 122 aa)
- RplV, Ribosomal protein L22 (COG0091): GT370_RS11220 (WP_008494547.1, 152 aa)
- RplW, Ribosomal protein L23 (COG0089): GT370_RS11235 (WP_008494544.1, 104 aa)
- RplX, Ribosomal protein L24 (COG0198): GT370_RS11190 (WP_008494553.1, 106 aa)
- RpmA, Ribosomal protein L27 (COG0211): GT370_RS14530 (WP_008493907.1, 89 aa)
- RpmB, Ribosomal protein L28 (COG0227): GT370_RS16980 (WP_008495049.1, 99 aa)
- RpmC, Ribosomal protein L29 (COG0255): GT370_RS11205 (WP_008494550.1, 68 aa)
- RpmD, Ribosomal protein L30/L7E (COG1841): GT370_RS11155 (WP_008494560.1, 62 aa)
- RpmE, Ribosomal protein L31 (COG0254): GT370_RS13955 (WP_008494016.1, 75 aa)
- RpmF, Ribosomal protein L32 (COG0333): GT370_RS04895 (WP_008492897.1, 67 aa)
- RpmG, Ribosomal protein L33 (COG0267): GT370_RS03995 (WP_008493085.1, 55 aa)
- RpmH, Ribosomal protein L34 (COG0230): GT370_RS07040 (WP_026440011.1, 44 aa)
- RpmI, Ribosomal protein L35 (COG0291): GT370_RS15260 (WP_008494707.1, 66 aa)
- RpmJ, Ribosomal protein L36 (COG0257): GT370_RS08745 (WP_008492157.1, 41 aa)
Not found in this genome: RplF (COG0097), RplK (COG0080), RplL (COG0222), RplU (COG0261), RplY (COG1825)
